Pathway: Folate biosynthesis - Thalassolituus oleivorans MIL-1
KEGG pathway tol00790
Organism: Thalassolituus oleivorans MIL-1 (Prokaryotes > Bacteria > other Gammaproteobacteria > Thalassolituus)
Genes are placed on KEGG's reference pathway by orthology. The organism may not use every step.
Class: Metabolism > Metabolism of cofactors and vitamins

Tetrahydrofolate biosynthesis, GTP => THF (module M00126, complete in this genome):
1. GTP => Formamidopyrimidine nucleoside triphosphate. GTP + H2O <=> Formamidopyrimidine nucleoside triphosphate (R00428, EC 3.5.4.16). Catalysed by GTP cyclohydrolase IA: TOL_2032.
2. Formamidopyrimidine nucleoside triphosphate => 2,5-Diaminopyrimidine nucleoside triphosphate. Formamidopyrimidine nucleoside triphosphate + H2O <=> 2,5-Diaminopyrimidine nucleoside triphosphate + Formate (R05046, EC 3.5.4.16). Catalysed by GTP cyclohydrolase IA: TOL_2032.
3. 2,5-Diaminopyrimidine nucleoside triphosphate <=> 2,5-Diamino-6-(5'-triphosphoryl-3',4'-trihydroxy-2'-oxopentyl)-amino-4-oxopyrimidine (R05048, EC 3.5.4.16). Catalysed by GTP cyclohydrolase IA: TOL_2032.
4. 2,5-Diamino-6-(5'-triphosphoryl-3',4'-trihydroxy-2'-oxopentyl)-amino-4-oxopyrimidine => 7,8-Dihydroneopterin 3'-triphosphate. 7,8-Dihydroneopterin 3'-triphosphate + H2O <=> 2,5-Diamino-6-(5'-triphosphoryl-3',4'-trihydroxy-2'-oxopentyl)-amino-4-oxopyrimidine (R04639, EC 3.5.4.16). Catalysed by GTP cyclohydrolase IA: TOL_2032.
5. 7,8-Dihydroneopterin 3'-triphosphate => Dihydroneopterin phosphate. Reaction R04638. No gene is listed for this step.
6. Dihydroneopterin phosphate => 7,8-Dihydroneopterin. Reaction R04621. No gene is listed for this step.
- Alternative to steps 5-6: 7,8-Dihydroneopterin 3'-triphosphate => 7,8-Dihydroneopterin. 7,8-Dihydroneopterin 3'-triphosphate + 3 H2O <=> 7,8-Dihydroneopterin + 3 Orthophosphate (R04620, EC 3.1.3.1). Catalysed by alkaline phosphatase: TOL_0628; alkaline phosphatase D: TOL_0878, TOL_2191, TOL_3166.
7. 7,8-Dihydroneopterin => 6-(Hydroxymethyl)-7,8-dihydropterin. 7,8-Dihydroneopterin <=> Glycolaldehyde + 6-(Hydroxymethyl)-7,8-dihydropterin (R03504, EC 4.1.2.25). Catalysed by 7,8-dihydroneopterin aldolase/epimerase/oxygenase: TOL_0584.
8. 6-(Hydroxymethyl)-7,8-dihydropterin => 6-Hydroxymethyl-7,8-dihydropterin diphosphate. ATP + 6-(Hydroxymethyl)-7,8-dihydropterin <=> AMP + 6-Hydroxymethyl-7,8-dihydropterin diphosphate (R03503, EC 2.7.6.3). Catalysed by 2-amino-4-hydroxy-6-hydroxymethyldihydropteridine diphosphokinase: TOL_0585, TOL_1023, TOL_3002.
9. From the product of step 7: 6-(Hydroxymethyl)-7,8-dihydropterin => Dihydropteroate. 6-(Hydroxymethyl)-7,8-dihydropterin + 4-Aminobenzoate <=> Dihydropteroate + H2O (R03066, EC 2.5.1.15). Catalysed by dihydropteroate synthase: TOL_2723.
10. From the product of step 8: 6-Hydroxymethyl-7,8-dihydropterin diphosphate => Dihydropteroate. 6-Hydroxymethyl-7,8-dihydropterin diphosphate + 4-Aminobenzoate <=> Diphosphate + Dihydropteroate (R03067, EC 2.5.1.15). Catalysed by dihydropteroate synthase: TOL_2723.
11. Dihydropteroate => Dihydrofolate. ATP + Dihydropteroate + L-Glutamate <=> ADP + Orthophosphate + Dihydrofolate (R02237, EC 6.3.2.12, 6.3.2.17). Catalysed by dihydrofolate synthase / folylpolyglutamate synthase: TOL_1539.
12. Dihydrofolate <=> Tetrahydrofolate. Tetrahydrofolate + NAD+ <=> Dihydrofolate + NADH + H+ (R00936, EC 1.5.1.3). Catalysed by dihydrofolate reductase: TOL_3595; dihydromonapterin reductase / dihydrofolate reductase: TOL_1022. Alternatively: Tetrahydrofolate + NADP+ <=> Dihydrofolate + NADPH + H+ (R00939, EC 1.5.1.3). Catalysed by dihydrofolate reductase: TOL_3595; dihydromonapterin reductase / dihydrofolate reductase: TOL_1022.

Molybdenum cofactor biosynthesis, GTP => molybdenum cofactor (module M00880, complete in this genome):
1. GTP => (8S)-3',8-Cyclo-7,8-dihydroguanosine 5'-triphosphate. GTP + S-Adenosyl-L-methionine + Reduced acceptor <=> (8S)-3',8-Cyclo-7,8-dihydroguanosine 5'-triphosphate + 5'-Deoxyadenosine + L-Methionine + Acceptor (R09394, EC 4.1.99.22). Catalysed by GTP 3',8-cyclase: moaA (TOL_3519).
2. (8S)-3',8-Cyclo-7,8-dihydroguanosine 5'-triphosphate => Precursor Z. (8S)-3',8-Cyclo-7,8-dihydroguanosine 5'-triphosphate + H2O <=> Precursor Z + Diphosphate (R11372, EC 4.6.1.17). Catalysed by cyclic pyranopterin monophosphate synthase: TOL_3522.
3. Precursor Z => Molybdopterin. Precursor Z + 2 Thiocarboxy-[sulfur-carrier protein] <=> Molybdopterin + 2 Sulfur-carrier protein (R09395, EC 2.8.1.12). Catalysed by molybdopterin synthase catalytic subunit: TOL_3524.
4. Molybdopterin => Adenylated molybdopterin. ATP + Molybdopterin <=> Diphosphate + Adenylated molybdopterin (R09726, EC 2.7.7.75). Catalysed by molybdopterin adenylyltransferase: TOL_3521.
5. Adenylated molybdopterin => Molybdoenzyme molybdenum cofactor. Adenylated molybdopterin + Molybdate <=> Molybdoenzyme molybdenum cofactor + AMP + H2O (R09735, EC 2.10.1.1). Catalysed by molybdopterin molybdotransferase: TOL_3131.

PreQ1 biosynthesis, GTP => 7-Aminomethyl-7-deazaguanine (module M00988, partly present):
1. GTP => Formamidopyrimidine nucleoside triphosphate. Reaction R00428 (TOL_2032), as in step 1 of module M00126.
2. Formamidopyrimidine nucleoside triphosphate => 2,5-Diaminopyrimidine nucleoside triphosphate. Reaction R05046 (TOL_2032), as in step 2 of module M00126.
3. 2,5-Diaminopyrimidine nucleoside triphosphate => 2,5-Diamino-6-(5'-triphosphoryl-3',4'-trihydroxy-2'-oxopentyl)-amino-4-oxopyrimidine. Reaction R05048 (TOL_2032), as in step 3 of module M00126.
4. 2,5-Diamino-6-(5'-triphosphoryl-3',4'-trihydroxy-2'-oxopentyl)-amino-4-oxopyrimidine => 7,8-Dihydroneopterin 3'-triphosphate. Reaction R04639 (TOL_2032), as in step 4 of module M00126.
5. 7,8-Dihydroneopterin 3'-triphosphate => 6-Carboxy-5,6,7,8-tetrahydropterin. Reaction R09959. No gene is listed for this step.
6. 6-Carboxy-5,6,7,8-tetrahydropterin => 7-Carboxy-7-carbaguanine. 6-Carboxy-5,6,7,8-tetrahydropterin <=> 7-Carboxy-7-carbaguanine + Ammonia (R10002, EC 4.3.99.3). Catalysed by 7-carboxy-7-deazaguanine synthase: TOL_2457.
7. 7-Carboxy-7-carbaguanine => 7-Cyano-7-carbaguanine. 2 ATP + Ammonia + 7-Carboxy-7-carbaguanine <=> 2 AMP + 2 Diphosphate + 7-Cyano-7-carbaguanine (R09978, EC 6.3.4.20). Catalysed by 7-cyano-7-deazaguanine synthase: TOL_2456.
8. 7-Cyano-7-carbaguanine => 7-Aminomethyl-7-carbaguanine. 7-Aminomethyl-7-carbaguanine + 2 NADP+ <=> 7-Cyano-7-carbaguanine + 2 NADPH + 2 H+ (R07605, EC 1.7.1.13). Catalysed by 7-cyano-7-deazaguanine reductase: TOL_1938.

Further reactions:
- GTP => 2,5-Diamino-6-(5-phospho-D-ribosylamino)pyrimidin-4(3H)-one. GTP + 4 H2O <=> Formate + 2,5-Diamino-6-(5-phospho-D-ribosylamino)pyrimidin-4(3H)-one + 2 Orthophosphate (R00425, EC 3.5.4.25). Catalysed by GTP cyclohydrolase II: TOL_3213; 3,4-dihydroxy 2-butanone 4-phosphate synthase / GTP cyclohydrolase II: TOL_3145.
- 7,8-Dihydroneopterin => 7,8-Dihydroxanthopterin. 7,8-Dihydroneopterin + Oxygen <=> 7,8-Dihydroxanthopterin + Formate + Glycolaldehyde (R11037, EC 1.13.11.81). Catalysed by 7,8-dihydroneopterin aldolase/epimerase/oxygenase: TOL_0584.
- 7,8-Dihydroneopterin <=> 7,8-Dihydromonapterin (R11073, EC 5.1.99.8). Catalysed by 7,8-dihydroneopterin aldolase/epimerase/oxygenase: TOL_0584.
- 7,8-Dihydromonapterin => 5,6,7,8-Tetrahydromonapterin. 5,6,7,8-Tetrahydromonapterin + NADP+ <=> 7,8-Dihydromonapterin + NADPH + H+ (R11019, EC 1.5.1.50). Catalysed by dihydromonapterin reductase / dihydrofolate reductase: TOL_1022.
- Dihydrofolate <=> Folate. Dihydrofolate + NAD+ <=> Folate + NADH + H+ (R02235, EC 1.5.1.3). Catalysed by dihydrofolate reductase: TOL_3595.
- Folate => Tetrahydrofolate. Tetrahydrofolate + 2 NAD+ <=> Folate + 2 NADH + 2 H+ (R00937, EC 1.5.1.3). Catalysed by dihydrofolate reductase: TOL_3595.
- Tetrahydrofolate <=> THF-L-glutamate. ATP + Tetrahydrofolate + L-Glutamate <=> ADP + Orthophosphate + THF-L-glutamate (R00942, EC 6.3.2.17). Catalysed by dihydrofolate synthase / folylpolyglutamate synthase: TOL_1539.
- Folate => Tetrahydrofolate. Tetrahydrofolate + 2 NADP+ <=> Folate + 2 NADPH + 2 H+ (R00940, EC 1.5.1.3). Catalysed by dihydrofolate reductase: TOL_3595.
- Dihydrofolate <=> Folate. Dihydrofolate + NADP+ <=> Folate + NADPH + H+ (R02236, EC 1.5.1.3). Catalysed by dihydrofolate reductase: TOL_3595.
- 4a-Hydroxytetrahydrobiopterin => Dihydrobiopterin. 4a-Hydroxytetrahydrobiopterin <=> Dihydrobiopterin + H2O (R04734, EC 4.2.1.96). Catalysed by 4a-hydroxytetrahydrobiopterin dehydratase: TOL_0620.
- 7,8-Dihydrobiopterin => Tetrahydrobiopterin. Tetrahydrobiopterin + NADP+ <=> 7,8-Dihydrobiopterin + NADPH + H+ (R11765, EC 1.5.1.3). Catalysed by dihydrofolate reductase: TOL_3595.
- Molybdoenzyme molybdenum cofactor => Guanylyl molybdenum cofactor. Molybdoenzyme molybdenum cofactor + GTP <=> Guanylyl molybdenum cofactor + Diphosphate (R11581, EC 2.7.7.77). Catalysed by molybdenum cofactor guanylyltransferase: TOL_3520.
- Molybdoenzyme molybdenum cofactor => Cytidylyl molybdenum cofactor. Molybdoenzyme molybdenum cofactor + CTP <=> Cytidylyl molybdenum cofactor + Diphosphate (R11582, EC 2.7.7.76). Catalysed by molybdenum cofactor cytidylyltransferase: TOL_0525.
- Chorismate => 4-Amino-4-deoxychorismate. Chorismate + L-Glutamine <=> 4-Amino-4-deoxychorismate + L-Glutamate (R01716, EC 2.6.1.85). Catalysed by para-aminobenzoate synthetase component I: TOL_1621.
- 4-Amino-4-deoxychorismate => 4-Aminobenzoate. 4-Amino-4-deoxychorismate <=> 4-Aminobenzoate + Pyruvate (R05553, EC 4.1.3.38). Catalysed by 4-amino-4-deoxychorismate lyase: TOL_1650.
- THF-polyglutamate <=> THF-polyglutamate. ATP + THF-polyglutamate(n) + L-Glutamate <=> ADP + Orthophosphate + THF-polyglutamate(n+1) (R04241, EC 6.3.2.17). Catalysed by dihydrofolate synthase / folylpolyglutamate synthase: TOL_1539.

Modules complete in this genome:
- Tetrahydrofolate biosynthesis, GTP => THF (M00126)
- Molybdenum cofactor biosynthesis, GTP => molybdenum cofactor (M00880)
